Path2Models BMID000000141739: Chloroalkane and chloroalkene degradation
Organism: Coprinopsis cinerea (strain Okayama-7 / 130 / ATCC MYA-4618 / FGSC 9003)
5 reactions and 4 genes.
The model assigns no subsystems; reactions are grouped by the KEGG pathway of their KEGG reaction, so a group may be only a fragment of its pathway. Arrows are two-way because the pipeline did not curate directions.

1. trans-3-Chloro-2-propene-1-ol:NAD+ oxidoreductase, EC 1.1.1.1
   H(+) + NADH(2-) + trans-3-Chloroallyl aldehyde ⇌ 3-chloroprop-2-en-1-ol + NAD(+)  (intracellular)
   Genes: CC1G_00131 or CC1G_07718

2. cis-3-chloro-2-propene-1-ol:NAD+ oxidoreductase, EC 1.1.1.1
   H(+) + NADH(2-) + cis-3-Chloroallyl aldehyde ⇌ cis-3-chloroprop-2-en-1-ol + NAD(+)  (intracellular)
   Genes: CC1G_00131 or CC1G_07718

3. Chloroacetaldehyde:NAD+ oxidoreductase, EC 1.2.1.-, 1.2.1.3
   2 H(+) + NADH(2-) + chloroacetate ⇌ chloroacetaldehyde + H2O + NAD(+)  (intracellular)
   Genes: CC1G_05826 or CC1G_14615

4. R05237, EC 1.2.1.3
   H2O + trans-3-Chloroallyl aldehyde ⇌ 2 H(+) + 3-chloroacrylate  (intracellular)
   Genes: CC1G_05826 or CC1G_14615

5. R05238, EC 1.2.1.3
   H2O + cis-3-Chloroallyl aldehyde ⇌ 2 H(+) + cis-3-Chloroacrylic acid  (intracellular)
   Genes: CC1G_05826 or CC1G_14615

Genes: CC1G_00131, CC1G_07718, CC1G_05826, CC1G_14615